DNA damage response > nucleotide excision repair (NER) > multi-functional TFIIh complex > core module > subunit SSL2/XPB
Chenopodium quinoa, MapMan bin assignment (PLAZA 5.0)

Identifier: 14.6.3.2.3
Parent bin: DNA damage response > nucleotide excision repair (NER) > multi-functional TFIIh complex > core module

Genes assigned to this bin (3):
- AUR62030470
- LOC110731724 (DNA repair helicase XPB1-like)
- AUR62010445
